Amino acid metabolism > degradation > methionine > methionine gamma-lyase
Helianthus annuus, MapMan bin assignment (PLAZA 5.0)

Identifier: 4.2.9.1
Parent bin: Amino acid metabolism > degradation > methionine

Genes assigned to this bin (2):
- HanXRQChr06g0166781
- HanXRQChr17g0534241
